Organism: Simiduia agarivorans SA1 = DSM 21679. Proteins placed by automatic annotation (unreviewed entries).

Sub-pathway: L-valine from pyruvate
Step 1 of 4: acetolactate synthase (EC 2.2.1.6). Genes: ilvH (M5M_17680, K4KNE2), M5M_18415 (K4KP64), M5M_17685 (K4KR01)
  2 pyruvate + H(+) = (2S)-2-acetolactate + CO2 [RHEA:25249]
Step 2 of 4: ketol-acid reductoisomerase (NADP(+)) (EC 1.1.1.86); ketol-acid reductoisomerase [NAD(P)(+)] (EC 1.1.1.383). Genes: ilvC (M5M_17675, K4KRB7)
  (2R)-2,3-dihydroxy-3-methylbutanoate + NADP(+) = (2S)-2-acetolactate + NADPH + H(+) [RHEA:22068]
  (2R,3R)-2,3-dihydroxy-3-methylpentanoate + NADP(+) = (S)-2-ethyl-2-hydroxy-3-oxobutanoate + NADPH + H(+) [RHEA:13493]
Step 3 of 4: dihydroxy-acid dehydratase (EC 4.2.1.9). Genes: ilvD (M5M_13600, K4KNP4)
  (2R)-2,3-dihydroxy-3-methylbutanoate = 3-methyl-2-oxobutanoate + H2O [RHEA:24809]
  (2R,3R)-2,3-dihydroxy-3-methylpentanoate = (S)-3-methyl-2-oxopentanoate + H2O [RHEA:27694]
Step 4 of 4: branched-chain-amino-acid transaminase (EC 2.6.1.42). Genes: ilvE (M5M_13640, K4KP27)
  L-leucine + 2-oxoglutarate = 4-methyl-2-oxopentanoate + L-glutamate [RHEA:18321]
  L-valine + 2-oxoglutarate = 3-methyl-2-oxobutanoate + L-glutamate [RHEA:24813]
  L-isoleucine + 2-oxoglutarate = (S)-3-methyl-2-oxopentanoate + L-glutamate [RHEA:24801]

Pathway: L-valine biosynthesis (amino-acid biosynthesis) in Simiduia agarivorans SA1 = DSM 21679.
